Path2Models BMID000000140306: Xylene degradation
Organism: Paenibacillus terrae (strain HPL-003)
1 reaction and 1 gene.
The model assigns no subsystems; reactions are grouped by the KEGG pathway of their KEGG reaction, so a group may be only a fragment of its pathway. Arrows are two-way because the pipeline did not curate directions.

- H(+) + NADH(2-) + acetyl-CoA(4-) <-> CoA + acetaldehyde + NAD(+) in the intracellular. acetaldehyde:NAD+ oxidoreductase (CoA-acetylating) (EC 1.2.1.10), encoded by HPL003_24230.